EMBL GEMs Pseudoalteromonas citrea DSM 8771 NCIMB 1889: Exchange and demand reactions
Organism: Pseudoalteromonas citrea DSM 8771 NCIMB 1889
217 reactions.

Boundary reactions, extracellular space, both ways: D-Glucose; H2O; 2',3'-Cyclic AMP; 2',3'-Cyclic CMP; 2',3'-Cyclic GMP; 2',3'-Cyclic UMP; H+; Bicarbonate; 2-Phosphoglycolate; 3,4-Dihydroxybenzoate; 3,4-Dihydroxyphenylacetaldehyde; L-Leucine; 3'-AMP; 3'-cmp; 3'-GMP; 3 Hydroxyphenylacetic acid; 3-Oxoadipate; L-alanine-D-glutamate-meso-2,6-diaminoheptanedioate; 3'-UMP; 4-Hydroxybenzaldehyde; L-Alanine; Chloride; L-alanine-D-glutamate-meso-2,6-diaminoheptanedioate-D-alanine; 5-Dehydro-D-gluconate; Dextrin; Starch; L-Arabinose; 4-Aminobutanoate; Acetoacetate; Acetaldehyde; N-Acetyl-D-galactosamine 1-phosphate; N-Acetyl-D-glucosamine 1-phosphate; Acetate; Choline; Phosphate; O-Acetyl-L-serine; Adenosine; Inosine; Ammonium; Adenine; Agmatine; L-Malate; D-Alanyl-D-alanine; L-Asparagine; L-Cysteine; D-Alanine; L-Glutamine; Glycine; L-Serine; L-Threonine; L-Arginine; Allantoin; AMP; Maltotriose; N-Acetyl-D-glucosamine(anhydrous)N-Acetylmuramic acid; Aerobactin minus Fe3; Aerobactin; Fe3+; L-Lysine; Ornithine; L-Aspartate; Potassium; L-Proline; Methanol; Butyrate (n-C4:0); Benzyl alcohol; Benzoate; Calcium; Cellulose (n=4 repeating units); Citrate; Magnesium; Mn2+; Co2+; Zinc; Succinate; Formate; Cold adapted KDO(2)-lipid (A); Oxalate; CMP; CO2; Cu2+; Hydrogen cyanide; O2; L-Glutamate; Cytidine; Deoxyadenosine; Deoxyinosine; DAMP; Decanoate (n-C10:0); DCMP; Deoxycytidine; Dodecanoate (n-C12:0); DGMP; Deoxyguanosine; Dihydroxyacetone; DIMP; D-Lactate; Dimethyl sulfide; Dimethyl sulfoxide; Dopamine; D-Serine; DTMP; DUMP; Deoxyuridine; (enterobacterial common antigen)x4 core oligosaccharide lipid A; Celluose (n=500 repeating units, beta-1,4 glc); Hexadecanoate (n-C16:0); Hexadecenoate (n-C16:1); Octadecanoate (n-C18:0); Octadecenoate (n-C18:1); Tetradecanoate (n-C14:0); Ethanol; H2; Formaldehyde; Fe2+; Enterochelin; Fe-enterobactin; D-Fructose; Fumarate; D-Glucose 1-phosphate; Sn-Glycero-3-phosphocholine; Sn-Glycero-3-phosphoethanolamine; Glycerophosphoglycerol; Sn-Glycero-3-phospho-1-inositol; Glycerophosphoserine; Alpha-D-Galactose 1-phosphate; D-Galactose; Reduced glutathione; D-Gluconate; D-Glucuronate 1-phosphate; D-Glucuronate; Beta-1,3/1,4-glucan (Barley, n=1500, Glc beta1->3,4 Glc); Beta-1,3/1,4-glucan (Barley, n=6, Glc beta1->3,4 Glc); Beta-1,3/1,4-glucan (Barley, n=4, Glc beta1->3,4 Glc); Glycerol 3-phosphate; Glycine betaine; Glycerol 2-phosphate; Glycolate; Glycerol; 4-Amino-4-deoxy-L-arabinose modified core oligosaccharide lipid A (G. metallireducens, variant 1); GMP; Guanosine; Oxidized glutathione; Hydrogen peroxide; Guanine; Hydrogen sulfide; L-Histidine; L-Homoserine; Hypoxanthine; Hexanoate (n-C6:0).
Boundary reactions, extracellular space, both ways: Taurine; Isobutyrate; L-Isoleucine; IMP; Indole; Myo-Inositol; KDO(2)-lipid IV(A); Lactose; L-alanine-L-glutamate; KDO(2)-lipid (A); L-Lactate; Laminaribiose; Laminarin (n=30 repeat units, beta -1,3 glc); Undecaprenyl diphosphate; Nitrous oxide; Nicotinate; NMN; Nitrite; UMP; N Ribosylnicotinamide C11H15N2O5; Nitrate; Nitric oxide; Uridine; Oxaloacetate; Octanoate (n-C8:0); Phenylacetaldehyde; Phenylacetic acid; Phthiocerol dimycocerosate A (Mtb); Propionate (n-C3:0); 1-Propanol; L-Prolinylglycine; Putrescine; Pyruvate; UDPglucose; Sulfate; L-Tyrosine; L-Valine; Spermidine; Thiocyanate; UDPgalactose; Urea; Salmochelin-S4-Fe-III; Salmochelin-S4; D-Sorbitol; Sulfite; Sulfur; Sucrose; Thymidine; Trimethylamine; Trimethylamine N-oxide; Toluene; Trehalose; Thiosulfate; Tetradecenoate (n-C14:1); UDP-N-acetyl-D-glucosamine; Undecaprenyl phosphate; UDP-N-acetyl-D-galactosamine; UDP-D-glucuronate; Xanthine; Xanthosine 5'-phosphate; Xanthosine.
Boundary reactions, cytosol, leaves the system: 2-Octaprenyl-6-hydroxyphenol; 4-Hydroxy-benzyl alcohol; 5'-deoxyribose; Heme O; Lipoate (protein bound); Siroheme.